One subsystem of AGORA2 Escherichia coli ERR2221222, a genome-scale metabolic model of Escherichia coli ERR2221222, version 2.01: 7 reactions and 9 genes.

1. 8-amino-7-oxononanoate synthase, EC 2.3.1.47
   L-alanine + H+ + Pimeloyl-CoA <-> 8-Amino-7-oxononanoate + CO2 + CoA  (cytosol)
   Genes: ERR2221222.contigs.RAST.CDS.5041
   MetaNetX MNXR733

2. adenosylmethionine-8-amino-7-oxononanoate transaminase, EC 2.6.1.62
   8-Amino-7-oxononanoate + S-Adenosyl-L-methionine <-> S-Adenosyl-4-methylthio-2-oxobutanoate + 7,8-Diaminononanoate  (cytosol)
   Genes: ERR2221222.contigs.RAST.CDS.5043
   MetaNetX MNXR700

3. dethiobiotin synthase, EC 6.3.3.3
   ATP + CO2 + 7,8-Diaminononanoate -> ADP + Dethiobiotin + 3 H+ + phosphate  (cytosol)
   Genes: ERR2221222.contigs.RAST.CDS.4420 or ERR2221222.contigs.RAST.CDS.5039
   MetaNetX MNXR1455

4. Biotin synthase, EC 2.8.1.6
   S-Adenosyl-L-methionine + Dethiobiotin + Sulfur -> Biotin + 5-Deoxyadenosine + H+ + L-methionine  (cytosol)
   Genes: ERR2221222.contigs.RAST.CDS.5042
   MetaNetX MNXR81823

5. Biotin sulfoxide reductase, EC 1.-.-.-
   d-biotin d-sulfoxide + H+ + NADH -> Biotin + H2O + NAD+  (cytosol)
   Genes: ERR2221222.contigs.RAST.CDS.2012
   MetaNetX MNXR26767

6. Biotin sulfoxide reductase, EC 1.-.-.-
   d-biotin d-sulfoxide + H+ + NADPH -> Biotin + H2O + NADP+  (cytosol)
   Genes: ERR2221222.contigs.RAST.CDS.2012
   MetaNetX MNXR26768

7. biotin-carboxyl-carrier-protein:carbon-dioxide ligase (ADP-forming)
   Holocarboxylase (biotin covalent bound to Lys residue of apoC) + ATP + Bicarbonate -> ADP + Carboxybiotin-carboxyl-carrier protein + H+ + phosphate  (cytosol)
   Genes: ERR2221222.contigs.RAST.CDS.28 and ERR2221222.contigs.RAST.CDS.1400 and ERR2221222.contigs.RAST.CDS.1401 and unknown gene

Subsystem: Biotin metabolism